Tssk2
Organism: Mus musculus (translated from human by orthology)
Modification: phosphorylation
Protein name: Testis-specific serine/threonine-protein kinase 2

Substrates and sites (the sources may list a subunit or partner of the modifying enzyme):
Tsks: Ser281 [PhosphoSite]